Organism: Solanum tuberosum
Source: MapMan bin assignment (Mercator4 v7, UniTato)

Genes assigned to this bin (3):
- Soltu.DM.01G051060
- Soltu.DM.09G005740
- Soltu.DM.12G005170

MapMan bin: Cytoskeleton organisation > endoplasmic reticulum (ER) - cell/organelle membrane contact > ER - plasma membrane interface > membrane tethering protein *(SYT1)
Identifier: 20.7.1.1
Parent bin: Cytoskeleton organisation > endoplasmic reticulum (ER) - cell/organelle membrane contact > ER - plasma membrane interface
